Gut microbiome atlas model msp_1272: Drug metabolism - other enzymes
Organism: unclassified Muribaculaceae (metagenomic species pangenome msp_1272)
8 reactions.
The model file names no subsystems; reactions are grouped by the subsystem or pathway that their identifiers have in BiGG, VMH, KEGG or MetaCyc, so a group may be only a fragment of its pathway.

1. 5'-deoxy-5-fluorocytidine aminohydrolase, EC 3.5.4.5
   NH3 + Doxifluridine -> H2O + H+ + 5'-Deoxy-5-fluorocytidine  (cytosol)

2. 5-fluorouridine monophosphate:diphosphate, EC 2.4.2.10
   PRPP + 5-FU -> PPi + 5-Fluorouridine monophosphate  (cytosol)

3. ATP:5-fluorouridine 5'-phosphotransferase, EC 2.7.1.48
   ATP + 5-Fluorouridine <-> ADP + 5-Fluorouridine monophosphate  (cytosol)

4. ATP:5-fluorodeoxyuridine 5'-phosphotransferase, EC 2.7.1.21
   ATP + Floxuridine -> ADP + 5-Fluorodeoxyuridine monophosphate  (cytosol)

5. 6-thioinosine 5'-monophosphate:diphosphate, EC 2.4.2.8
   PRPP + Mercaptopurine <-> PPi + 6-Thioinosine 5'-monophosphate  (cytosol)

6. 6-thioinosine 5'-monophosphate:NAD+ oxidoreductase, EC 1.1.1.205
   H2O + NAD + 6-Thioinosine 5'-monophosphate <-> NADH + H+ + 6-Thioxanthine 5'-monophosphate  (cytosol)

7. 6-methylthiopurine 5'-monophosphate ribonucleotide:diphosphate, EC 2.4.2.8
   PRPP + 6-Methylmercaptopurine -> PPi + 6-Methylthioinosine-5'-monophosphate  (cytosol)

8. 6-thioguanosine monophosphate:diphosphate, EC 2.4.2.8
   PRPP + Thioguanine <-> PPi + 6-Thioguanosine monophosphate  (cytosol)